Chorismate biosynthesis in Vibrio toranzoniae

Class: Metabolic intermediate biosynthesis. Proteins placed by automatic annotation (unreviewed entries).

Sub-pathway: chorismate from D-erythrose 4-phosphate and phosphoenolpyruvate
Step 1 of 7: 3-deoxy-7-phosphoheptulonate synthase (EC 2.5.1.54). Genes: APQ14_16795 (A0A109D5J1), APQ14_04895 (A0A109D9S7), APQ14_02330 (A0A109DBA6)
  D-erythrose 4-phosphate + phosphoenolpyruvate + H2O = 7-phospho-2-dehydro-3-deoxy-D-arabino-heptonate + phosphate [RHEA:14717]
Step 2 of 7: 3-dehydroquinate synthase (EC 4.2.3.4). Genes: aroB (APQ14_12220, A0A109D7B5)
  7-phospho-2-dehydro-3-deoxy-D-arabino-heptonate = 3-dehydroquinate + phosphate [RHEA:21968]
Step 3 of 7: 3-dehydroquinate dehydratase (EC 4.2.1.10). Genes: aroQ (APQ14_12565, A0A109D7H8)
  3-dehydroquinate = 3-dehydroshikimate + H2O [RHEA:21096]
Step 4 of 7: shikimate dehydrogenase (NADP(+)) (EC 1.1.1.25). Genes: aroE (APQ14_13220, A0A109D6Q5)
  shikimate + NADP(+) = 3-dehydroshikimate + NADPH + H(+) [RHEA:17737]
Step 5 of 7: shikimate kinase (EC 2.7.1.71). Genes: aroK (APQ14_12225, A0A109D7V9)
  shikimate + ATP = 3-phosphoshikimate + ADP + H(+) [RHEA:13121]
Step 6 of 7: 3-phosphoshikimate 1-carboxyvinyltransferase (EC 2.5.1.19). Genes: aroA (APQ14_03565, A0A109DB31)
  3-phosphoshikimate + phosphoenolpyruvate = 5-O-(1-carboxyvinyl)-3-phosphoshikimate + phosphate [RHEA:21256]
Step 7 of 7: chorismate synthase (EC 4.2.3.5). Genes: aroC (APQ14_08505, A0A109D8H9)
  5-O-(1-carboxyvinyl)-3-phosphoshikimate = chorismate + phosphate [RHEA:21020]
